# Peinf101Scf01786g09003 targets (part 5 of 5)

Organism: Petunia inflata
Source: PlantRegMap
Method: promoter scan with the factor's binding motif, no further support

Genes with the motif in their promoter, continued:
Peinf101Scf00222g01012, Peinf101Scf01724g03027, Peinf101Scf04017g01010, Peinf101Scf01063g02004, Peinf101Scf02778g00040, Peinf101Scf01508g01003, Peinf101Scf00523g05003, Peinf101Scf00914g06025, Peinf101Scf00606g01017, Peinf101Scf00468g01019, Peinf101Scf00169g20009, Peinf101Scf06369g00005, Peinf101Scf00049g08027, Peinf101Scf00423g06015, Peinf101Scf01432g02010, Peinf101Scf00384g08035, Peinf101Scf01033g01003, Peinf101Scf00610g08014, Peinf101Scf10936g00002, Peinf101Scf00265g01036, Peinf101Scf00830g00009, Peinf101Scf04527g00015, Peinf101Scf02279g02028, Peinf101Scf00120g09017, Peinf101Scf01947g01047,
Peinf101Scf00488g03005, Peinf101Scf00107g06003, Peinf101Scf01188g00003, Peinf101Scf00359g02001, Peinf101Scf02360g00030, Peinf101Scf00784g05001, Peinf101Scf00279g00005, Peinf101Scf00019g16016, Peinf101Scf00820g01036, Peinf101Scf01858g02014, Peinf101Scf00827g00007, Peinf101Scf00391g11010, Peinf101Scf00131g07002, Peinf101Scf00013g06017, Peinf101Scf04403g02032, Peinf101Scf02786g01036, Peinf101Scf00137g07024, Peinf101Scf02641g00023, Peinf101Scf06501g00008, Peinf101Scf01380g04029, Peinf101Scf01018g01008, Peinf101Scf00487g18014, Peinf101Scf00665g22047, Peinf101Scf02360g01042, Peinf101Scf00985g06019,
Peinf101Scf00231g06014, Peinf101Scf00444g09006, Peinf101Scf02008g05008, Peinf101Scf00250g02056, Peinf101Scf00032g00004, Peinf101Scf00221g00005, Peinf101Scf02974g02030, Peinf101Scf00737g19014, Peinf101Scf01533g04036, Peinf101Scf00137g01018, Peinf101Scf07324g00008, Peinf101Scf00113g05009, Peinf101Scf00125g01002, Peinf101Scf01853g07050, Peinf101Scf01189g02003, Peinf101Scf00734g04014, Peinf101Scf01510g01019, Peinf101Scf00650g12030, Peinf101Scf02263g04006, Peinf101Scf00717g04006, Peinf101Scf02137g00058, Peinf101Scf00444g15013, Peinf101Scf00639g01016, Peinf101Scf01491g00008, Peinf101Scf01074g00002,
Peinf101Scf00650g27054, Peinf101Scf00815g15004, Peinf101Scf00660g03009, Peinf101Scf00445g22022, Peinf101Scf00488g02003, Peinf101Scf00962g25002, Peinf101Scf19860g00001, Peinf101Scf01556g10005, Peinf101Scf02239g00009, Peinf101Scf00095g02013, Peinf101Scf03679g05052, Peinf101Scf00267g08014, Peinf101Scf00870g01012, Peinf101Scf01203g16002, Peinf101Scf00832g01029, Peinf101Scf00498g04011, Peinf101Scf00728g00007, Peinf101Scf00146g15003, Peinf101Scf15958g00004, Peinf101Scf00732g00016, Peinf101Scf00015g02024, Peinf101Scf00968g01017, Peinf101Scf01063g02013, Peinf101Scf02016g04023, Peinf101Scf00168g27018,
Peinf101Scf00559g02002, Peinf101Scf01181g01022, Peinf101Scf00791g13002, Peinf101Scf00145g20012, Peinf101Scf00186g00004, Peinf101Scf00403g02010, Peinf101Scf00146g03014, Peinf101Scf00620g01019, Peinf101Scf01171g00010, Peinf101Scf01142g05046, Peinf101Scf00962g17012, Peinf101Scf00737g18010, Peinf101Scf00936g05005, Peinf101Scf00771g00001, Peinf101Scf03422g00027, Peinf101Scf00985g08017, Peinf101Scf01234g10015, Peinf101Scf00594g17021, Peinf101Scf00146g12014, Peinf101Scf01858g02010, Peinf101Scf00297g04004, Peinf101Scf01057g03027, Peinf101Scf03887g00004, Peinf101Scf00889g15042, Peinf101Scf00032g23003,
Peinf101Scf02470g00018, Peinf101Scf00276g10019, Peinf101Scf00262g05027, Peinf101Scf00255t06026, Peinf101Scf00261g00026, Peinf101Scf01142g01029, Peinf101Scf09523g00004, Peinf101Scf20780t00001, Peinf101Scf00981g01034, Peinf101Scf09208g00009, Peinf101Scf00777g03003, Peinf101Scf00058g03005, Peinf101Scf01556g01036, Peinf101Scf00043g04005, Peinf101Scf00961g03006, Peinf101Scf00872g07003, Peinf101Scf01383g00010, Peinf101Scf00484g01004, Peinf101Scf00137t08001, Peinf101Scf00594g03006, Peinf101Scf01294g07079, Peinf101Scf00293g05014, Peinf101Scf00426g05011, Peinf101Scf02191g01050, Peinf101Scf00191g02005,
Peinf101Scf00689g01019, Peinf101Scf00044g05013, Peinf101Scf00873g00019, Peinf101Scf00554g01023, Peinf101Scf01889g17040, Peinf101Scf01123g13007, Peinf101Scf00482g06040, Peinf101Scf00137g02012, Peinf101Scf00364g05022, Peinf101Scf01734g06052, Peinf101Scf00809g02017, Peinf101Scf00487g09022, Peinf101Scf01642g02013, Peinf101Scf00835g02011, Peinf101Scf00753g16019, Peinf101Scf01914g00003, Peinf101Scf01136g05008, Peinf101Scf08146g00015, Peinf101Scf00015g12006, Peinf101Scf01216g04011, Peinf101Scf00236g03023, Peinf101Scf01438g00016, Peinf101Scf00142g03008, Peinf101Scf01482g04026, Peinf101Scf01933g00024,
Peinf101Scf02440g00003, Peinf101Scf00676g03010, Peinf101Scf00571g02006, Peinf101Scf01670g00004, Peinf101Scf00680g05018, Peinf101Scf06265g00024, Peinf101Scf00501g04011, Peinf101Scf01633g08029, Peinf101Scf00968g04029, Peinf101Scf06241g00003, Peinf101Scf02918g01033, Peinf101Scf00914g04003, Peinf101Scf02974g00005, Peinf101Scf07343g00001, Peinf101Scf00457g07001, Peinf101Scf08004g00010, Peinf101Scf01077g01018, Peinf101Scf02593g01036, Peinf101Scf00140g23005, Peinf101Scf00500g07033, Peinf101Scf00232g10043, Peinf101Scf00668g02012, Peinf101Scf00295g00021, Peinf101Scf00058g06010, Peinf101Scf01648g05014,
Peinf101Scf00400g01006, Peinf101Scf00381g03015, Peinf101Scf00889g01044, Peinf101Scf01317g03045, Peinf101Scf01178g01013, Peinf101Scf00536g14023, Peinf101Scf00959g04033, Peinf101Scf03171g04013, Peinf101Scf04116g00008, Peinf101Scf00928g04028, Peinf101Scf01294g03014, Peinf101Scf02289g00005, Peinf101Scf00750g03010, Peinf101Ctg13642261g00004, Peinf101Scf01673g05013, Peinf101Scf01857g02007, Peinf101Scf02357g00021, Peinf101Scf01161g01017, Peinf101Ctg13273912g00001, Peinf101Scf02160g00028, Peinf101Scf00336g22001, Peinf101Scf00708g03032, Peinf101Scf00848g11003, Peinf101Scf01317g07021, Peinf101Scf00559g20011,
Peinf101Scf00604g04001, Peinf101Scf00146g12027, Peinf101Scf03942g00009, Peinf101Scf00113t07001, Peinf101Scf00041g10009, Peinf101Scf00015g12001, Peinf101Scf00199g18006, Peinf101Scf00482g07025, Peinf101Scf01383g00009, Peinf101Scf00562g10015, Peinf101Scf01180g09001, Peinf101Scf00175g06010, Peinf101Scf00443g07006, Peinf101Scf00249g13026, Peinf101Scf00073g14011, Peinf101Scf01020g02038, Peinf101Scf01853g06025, Peinf101Scf00959g12012, Peinf101Scf00665t02003, Peinf101Scf01401g01045, Peinf101Scf01186g05014, Peinf101Scf00028g01014, Peinf101Scf01142g05036, Peinf101Scf00232g04011, Peinf101Scf01384g00004,
Peinf101Scf00120g15007, Peinf101Scf00416g08028, Peinf101Scf01482g10015, Peinf101Scf00010g04013, Peinf101Scf00267g06006, Peinf101Scf00441g06024, Peinf101Scf00408g00021, Peinf101Scf00145g16007, Peinf101Scf00138g02016, Peinf101Scf03538g01021, Peinf101Scf00073g15002, Peinf101Scf03754g01020, Peinf101Scf01262g00035, Peinf101Scf01016g06023, Peinf101Scf00559g17002, Peinf101Scf03525g00019, Peinf101Scf00267g08003, Peinf101Scf01035g02026, Peinf101Scf00590g36014, Peinf101Scf01786g08026, Peinf101Scf01646g00003, Peinf101Scf02382g02042, Peinf101Scf00905g00011, Peinf101Scf02578g01014, Peinf101Scf00796g03005,
Peinf101Scf00753g01018, Peinf101Scf00762g12032, Peinf101Scf01452g13030, Peinf101Scf00022g05035, Peinf101Scf00030g05009, Peinf101Scf05363g00057, Peinf101Scf01533g05089, Peinf101Scf00434g05028, Peinf101Scf00630g10013, Peinf101Scf01306g01025, Peinf101Scf00073g08034, Peinf101Scf11339g00007, Peinf101Scf00102g44014, Peinf101Scf00070g10014, Peinf101Scf02936g00011, Peinf101Scf00559g12016, Peinf101Scf00590g24005, Peinf101Scf00876g09018, Peinf101Scf02573g02022, Peinf101Scf01187g01015, Peinf101Scf02876g00048, Peinf101Scf05332g00026, Peinf101Scf00373g36008, Peinf101Scf00554g04029, Peinf101Scf00395g05037,
Peinf101Scf00765g07004, Peinf101Scf00820g01035, Peinf101Scf00421t21002, Peinf101Scf00435g05019, Peinf101Scf00577g09014, Peinf101Scf00438g01021, Peinf101Scf00049g15034, Peinf101Scf00049g05029, Peinf101Scf00570g08024, Peinf101Scf00330g02014, Peinf101Scf00159g04002, Peinf101Scf00461g06022, Peinf101Scf00728g03011, Peinf101Scf00060g12030, Peinf101Scf00500g04030, Peinf101Scf00255g02028, Peinf101Scf00441g03026, Peinf101Scf05179g00019, Peinf101Scf04103g00060, Peinf101Scf00001g04013, Peinf101Scf00482g06042, Peinf101Scf00168g27016, Peinf101Scf01178g02009, Peinf101Scf02382g09065, Peinf101Scf00364g11020,
Peinf101Scf01739g00002, Peinf101Scf01889g07033, Peinf101Scf00303g09018, Peinf101Scf01740g04017, Peinf101Scf00255t06025, Peinf101Scf00743g00021, Peinf101Ctg12927013g00001, Peinf101Scf01187g10008, Peinf101Scf01294g02004, Peinf101Scf00532g08006, Peinf101Scf00121g10018, Peinf101Scf00606g09006, Peinf101Scf02318g10038, Peinf101Scf00154g00013, Peinf101Scf00536g05009, Peinf101Scf00172t01001, Peinf101Scf00506g07038, Peinf101Scf02450g00014, Peinf101Scf00107g05024, Peinf101Scf03242g00010, Peinf101Scf04021g00013, Peinf101Scf02628g00014, Peinf101Scf01537g01026, Peinf101Scf06251g00012, Peinf101Scf01294g03029,
Peinf101Scf00049g14019, Peinf101Scf01264g00004, Peinf101Scf04562g00024, Peinf101Scf00506g16022, Peinf101Scf01631g00022, Peinf101Scf00102g10011, Peinf101Scf00540g08039, Peinf101Scf01154g03021, Peinf101Scf00056g04013, Peinf101Scf00554g04002, Peinf101Scf00359g06040, Peinf101Scf00997g09002, Peinf101Scf00598g00040, Peinf101Scf00976g07005, Peinf101Scf01482g01026, Peinf101Scf03060g00022, Peinf101Scf00482g08065, Peinf101Scf00959g00005, Peinf101Scf00094g08005, Peinf101Scf01940g00016, Peinf101Scf05168g00063, Peinf101Scf00408g00017, Peinf101Scf00793g09015, Peinf101Scf00381g08020, Peinf101Scf00156g13011,
Peinf101Scf01863g00004, Peinf101Scf05410g01042, Peinf101Scf01370g00014, Peinf101Scf00962g18040, Peinf101Scf00889g19017, Peinf101Scf00857g02022, Peinf101Scf03744g00035, Peinf101Scf06018g00002, Peinf101Scf00650g11052, Peinf101Scf00721g02003, Peinf101Scf00336g21003, Peinf101Scf01173g09012, Peinf101Scf00408g09005, Peinf101Scf01303g00002, Peinf101Scf01035g01034, Peinf101Scf01775g02037, Peinf101Scf00094g02005, Peinf101Scf01836g03016, Peinf101Scf01336g00022, Peinf101Scf01034g00018, Peinf101Scf02757g02027, Peinf101Scf02382g08028, Peinf101Scf00735g08004, Peinf101Scf02621g01040, Peinf101Scf06723g00012,
Peinf101Scf00694g00006, Peinf101Scf01567g01001, Peinf101Scf05095g00009, Peinf101Scf03364g00005, Peinf101Scf00249g13010, Peinf101Scf00650g10046, Peinf101Scf00255g08022, Peinf101Scf00620g02020, Peinf101Scf00791g13022, Peinf101Scf04403g02009, Peinf101Scf01533g03020, Peinf101Scf02160g02012, Peinf101Scf01192g04012, Peinf101Scf00038g13011, Peinf101Scf04893g00002, Peinf101Scf01703g01002, Peinf101Scf00471g09013, Peinf101Scf00753g01017, Peinf101Scf00187g05025, Peinf101Scf03214g00001, Peinf101Scf04749g00003, Peinf101Scf01279g02011, Peinf101Scf00178g11018, Peinf101Scf00423g14012, Peinf101Scf03656g00028,
Peinf101Scf00056g07013, Peinf101Scf00044g14011, Peinf101Scf00227g01011, Peinf101Scf02206g02013, Peinf101Scf05569g00021, Peinf101Scf01271g09025, Peinf101Scf00928g02003, Peinf101Scf05325g00004, Peinf101Scf00387g00009, Peinf101Scf01254g07002, Peinf101Scf00437g01014, Peinf101Scf01075g03001, Peinf101Scf01016g05002, Peinf101Scf00457g13014, Peinf101Scf00367g00017, Peinf101Scf01006g00006, Peinf101Scf00020g00008, Peinf101Scf00606g00017, Peinf101Scf01321g00015, Peinf101Scf01186g02008, Peinf101Scf00898g05033, Peinf101Scf00443g07015, Peinf101Scf00633g04005, Peinf101Scf01741g03014, Peinf101Scf01645g01011,
Peinf101Scf00017g00013, Peinf101Scf00614g12010, Peinf101Scf00146g15038, Peinf101Scf00500g13007, Peinf101Scf01947g00004, Peinf101Scf00951t03001, Peinf101Scf00222g02027, Peinf101Scf01007g04011, Peinf101Scf02335g00001, Peinf101Scf00546g03020, Peinf101Scf00418g03008, Peinf101Scf00459g01001, Peinf101Scf00457g09001, Peinf101Scf00506g02008, Peinf101Scf00122g03025, Peinf101Scf00177g02021, Peinf101Scf01166g02003, Peinf101Scf01141g00004, Peinf101Scf00889g00020, Peinf101Scf02985g00014, Peinf101Scf00457g12013, Peinf101Scf00645g09009, Peinf101Scf03679g00016, Peinf101Scf02137g00013, Peinf101Scf00061g03004,
Peinf101Scf00442g03026, Peinf101Scf00264g06017, Peinf101Scf00363g07008, Peinf101Scf00146g13035, Peinf101Scf00914g07037, Peinf101Scf00766g05014, Peinf101Scf00930g17014, Peinf101Scf01353g02016, Peinf101Scf01061g02003, Peinf101Scf01205g02007, Peinf101Scf00261g11014, Peinf101Scf00231g23028, Peinf101Scf00792g04002, Peinf101Scf00381t06001, Peinf101Scf00058g02012, Peinf101Scf01368g01005, Peinf101Scf01057g07014, Peinf101Scf02148g00018, Peinf101Scf01533g05079, Peinf101Scf02876g00055, Peinf101Scf02564g00005, Peinf101Scf00055g19010, Peinf101Scf00041g15016, Peinf101Scf01452g16036, Peinf101Scf02683g01002,
Peinf101Scf03526g00034, Peinf101Scf01502g00014, Peinf101Scf00056g19047, Peinf101Scf00386g07025, Peinf101Scf00017g02005, Peinf101Scf00036g03009, Peinf101Scf02714g01038, Peinf101Scf04686t00001, Peinf101Scf02122g01024, Peinf101Scf00029g02023, Peinf101Scf00471g03016, Peinf101Scf01189g04038, Peinf101Scf01462g00014, Peinf101Scf01262g00023, Peinf101Scf01097g06001, Peinf101Scf00600g05003, Peinf101Scf04325g00007, Peinf101Scf00404g00015, Peinf101Scf02717g00004, Peinf101Scf00120t09002, Peinf101Scf01577g04004, Peinf101Scf01633g03028, Peinf101Scf00771g06004, Peinf101Scf01482g10004, Peinf101Scf00735g08013,
Peinf101Scf01177g06003, Peinf101Scf01530g01006, Peinf101Scf00027g06001, Peinf101Scf00225g02002, Peinf101Scf00146g07029, Peinf101Scf03039g05017, Peinf101Scf01539g05029, Peinf101Scf03615g00007, Peinf101Scf01294g05029, Peinf101Scf01254g06011, Peinf101Scf00364g11017, Peinf101Scf01479g00002, Peinf101Scf01271g00023, Peinf101Scf01642g00023, Peinf101Scf00590g43013, Peinf101Ctg13192294t00001, Peinf101Scf00181g02023, Peinf101Scf00276g02033, Peinf101Scf00835g11033, Peinf101Scf01317g00011, Peinf101Ctg13803659g00002, Peinf101Scf00606g07014, Peinf101Scf00846g00022, Peinf101Scf02361g01037, Peinf101Scf00558g05015,
Peinf101Scf00284g04025, Peinf101Scf01416g02009, Peinf101Scf00317g04001, Peinf101Scf00665g18013, Peinf101Scf00221g06018, Peinf101Scf00579g01024, Peinf101Scf00633g05029, Peinf101Scf00876g06026, Peinf101Scf01416g02026, Peinf101Scf02714g01037, Peinf101Scf00713g03004, Peinf101Scf00762g12044, Peinf101Scf01522g00005, Peinf101Scf01164g01019, Peinf101Scf00039g26014, Peinf101Scf00258g04019, Peinf101Scf01482g05046, Peinf101Scf01236g01007, Peinf101Scf01559t00001, Peinf101Scf01143g01008, Peinf101Scf06989g00004, Peinf101Scf02920g00018, Peinf101Scf01155g03006, Peinf101Scf01317g01002, Peinf101Scf05961g00009,
Peinf101Scf00434g02008, Peinf101Scf00015g06016, Peinf101Scf00686g02037, Peinf101Scf01013g00006, Peinf101Scf02681g00015, Peinf101Scf01921g00015, Peinf101Scf00180g00007, Peinf101Scf01602g04025, Peinf101Scf00716g05013, Peinf101Scf00137g05003, Peinf101Scf00236g24014, Peinf101Scf01175g05027, Peinf101Scf02715g00033, Peinf101Scf00226g02002, Peinf101Scf00436g02024, Peinf101Scf02382g09002, Peinf101Scf01533g01039, Peinf101Scf00427g16028, Peinf101Scf00260g15014, Peinf101Scf00232g02027, Peinf101Scf00506g05012, Peinf101Scf00879g22002, Peinf101Scf01836g09003, Peinf101Scf00471g08007, Peinf101Scf01560g00008,
Peinf101Scf00160g05003, Peinf101Scf00144g04023, Peinf101Scf00226g11004, Peinf101Scf00248g02009, Peinf101Scf03051g01026, Peinf101Scf00665g25003, Peinf101Scf00564g04014, Peinf101Scf00055g08023, Peinf101Scf01519g01012, Peinf101Scf00418g07002, Peinf101Scf00567g03050, Peinf101Scf02569g01004, Peinf101Scf18978g00005, Peinf101Scf00121g10014, Peinf101Scf00077t08001, Peinf101Scf01046t13001, Peinf101Ctg13782972g00004, Peinf101Scf02469g00030, Peinf101Scf01725g00001, Peinf101Scf03556g00038, Peinf101Scf00914g07041, Peinf101Scf00276g04036, Peinf101Scf02142g00024, Peinf101Scf00255t06002, Peinf101Scf01538g00001,
Peinf101Scf05409g00005, Peinf101Scf01063g06014, Peinf101Scf00558g07016, Peinf101Scf01043g06024, Peinf101Scf00251g19004, Peinf101Scf15421g00007, Peinf101Scf00816g03015, Peinf101Scf00019g24002, Peinf101Scf07353g00018, Peinf101Scf00265g00032, Peinf101Scf02317g00012, Peinf101Scf00329g01007, Peinf101Scf00797g01011, Peinf101Scf01003g01009, Peinf101Scf00500g16021, Peinf101Scf01724g02034, Peinf101Scf01734g04044, Peinf101Scf00264g08015, Peinf101Scf00750g01006, Peinf101Scf01508g04012, Peinf101Scf00590g38002, Peinf101Scf00889g07005, Peinf101Scf00961t10001, Peinf101Ctg13040341t00001, Peinf101Scf01016g10004,
Peinf101Scf00777g02031, Peinf101Scf06527g00026, Peinf101Scf00664g10005, Peinf101Scf00983g01011, Peinf101Scf00170g06028, Peinf101Scf00590g31013, Peinf101Scf00363g04001, Peinf101Scf00586g03011, Peinf101Scf00590g30003, Peinf101Scf00111g00035, Peinf101Scf00197g28022, Peinf101Scf00652g11016, Peinf101Scf00824g02020, Peinf101Scf00015g11004, Peinf101Scf04166g00017, Peinf101Scf00181g14012, Peinf101Scf00540g02006, Peinf101Scf01164g10001, Peinf101Scf00962g12001, Peinf101Scf00347g11011, Peinf101Scf00255t06013, Peinf101Scf01380g08049, Peinf101Scf00914g00018, Peinf101Scf01844g00035, Peinf101Scf01271g03042,
Peinf101Scf02481g00050, Peinf101Scf00864g03011, Peinf101Scf01889g08022, Peinf101Scf01724g05019, Peinf101Scf00487g07024, Peinf101Scf00961g08011, Peinf101Scf01022t11001, Peinf101Scf00791g13051, Peinf101Scf00042g05014, Peinf101Scf02135g01011, Peinf101Scf00522g05006, Peinf101Scf00645g08006, Peinf101Scf02318g09007, Peinf101Scf02382g09079, Peinf101Scf00316g02007, Peinf101Scf01633g00022, Peinf101Scf01580g01004, Peinf101Scf00957g00015, Peinf101Scf00713g01015, Peinf101Scf03511g00011, Peinf101Scf01267g04009, Peinf101Scf01282g02029, Peinf101Scf00264g07015, Peinf101Scf01883g00017, Peinf101Scf00363g00004,
Peinf101Scf02876g00069, Peinf101Scf00562g01009, Peinf101Scf00618g01017, Peinf101Scf00604g01002, Peinf101Scf00576g06025, Peinf101Scf00452g03018, Peinf101Scf02616g00010, Peinf101Scf01072g00013, Peinf101Scf05008g00002, Peinf101Scf00877g02006, Peinf101Scf10568g00010, Peinf101Scf01633g06011, Peinf101Scf00606g04025, Peinf101Scf00056g06019, Peinf101Scf00482g03039, Peinf101Scf01933g04004, Peinf101Scf00262g04015, Peinf101Scf00254g05017, Peinf101Scf00635g09005, Peinf101Scf00077g05018, Peinf101Scf00947g05005, Peinf101Scf01360g01013, Peinf101Scf02318g05034, Peinf101Scf00871g04012, Peinf101Scf00625g10006,
Peinf101Scf00997g08001, Peinf101Scf00986g00010, Peinf101Scf00093g00004, Peinf101Scf00384g04025, Peinf101Scf00121g09007, Peinf101Scf00468g05006, Peinf101Scf01815g02023, Peinf101Scf00665g22035, Peinf101Ctg13614210g00004, Peinf101Ctg13127076g00003, Peinf101Scf00475g22005, Peinf101Scf00947g00007, Peinf101Scf00596g02017, Peinf101Scf00404g00045, Peinf101Scf01568g01018, Peinf101Scf01783g00004, Peinf101Scf03565g00018, Peinf101Scf00289g03004, Peinf101Scf01057g03036, Peinf101Scf00056g11014, Peinf101Scf00076g05002, Peinf101Scf00633g01023, Peinf101Scf04380g00004, Peinf101Scf00650g07029, Peinf101Scf00772g06004,
Peinf101Scf00038g00006, Peinf101Scf00623g03003, Peinf101Scf02612g01011, Peinf101Scf00579g00007, Peinf101Scf00962g24011, Peinf101Scf02016g05037, Peinf101Scf00650g10052, Peinf101Scf00692g09015, Peinf101Scf02191g01025, Peinf101Scf00962g03023, Peinf101Scf01556g09036, Peinf101Scf00650g07028, Peinf101Scf00816g02004, Peinf101Scf06728g00011, Peinf101Scf01294g06041, Peinf101Scf02501g01021, Peinf101Scf00661g05047, Peinf101Scf00318g13002, Peinf101Scf02008g02031, Peinf101Scf01214g04049, Peinf101Scf00018g01008, Peinf101Scf00276g05013, Peinf101Scf04890g00004, Peinf101Scf03588g00027, Peinf101Scf00034g06001,
Peinf101Scf02481g00046, Peinf101Scf00168g26006, Peinf101Scf03526g01030, Peinf101Scf00674g07017, Peinf101Scf10597g00010, Peinf101Scf03615g00003, Peinf101Scf02631g05031, Peinf101Scf00015g08024, Peinf101Scf00361g09033, Peinf101Scf01349g09002, Peinf101Scf03679g00024, Peinf101Scf00230t05001, Peinf101Scf01047g08023, Peinf101Scf01380g05041, Peinf101Scf00702g11003, Peinf101Scf00782g15023, Peinf101Scf00336g02026, Peinf101Scf00665g14023, Peinf101Scf00851g00020, Peinf101Scf01401g01040, Peinf101Scf04949g00005, Peinf101Scf01734g04028, Peinf101Scf01099g04002, Peinf101Scf02026g01001, Peinf101Scf00193g04001,
Peinf101Scf00197g14009, Peinf101Scf01533g02038, Peinf101Scf00049g07033, Peinf101Scf00363g05014, Peinf101Scf00889g01047, Peinf101Scf00445g01027, Peinf101Scf02216g00013, Peinf101Scf02757g02014, Peinf101Scf00475g22041, Peinf101Scf00832g09005, Peinf101Scf01804g00023, Peinf101Scf01097g01008, Peinf101Scf01468g00039, Peinf101Scf00961g02016, Peinf101Scf00631g07018, Peinf101Scf01853g00003, Peinf101Scf00774g02015, Peinf101Scf00027g01002, Peinf101Scf01961g01033, Peinf101Scf01645g00011, Peinf101Scf01822g05004, Peinf101Scf00714g03018, Peinf101Scf00049g08025, Peinf101Scf01093g12018, Peinf101Scf00318g05020,
Peinf101Scf00168g04017, Peinf101Scf01267g05022, Peinf101Scf00655g08010, Peinf101Scf02395g03053, Peinf101Scf00120g08017, Peinf101Scf03299g00008, Peinf101Scf00813g01019, Peinf101Scf00650g16030, Peinf101Scf00250g02047, Peinf101Scf00521g08008, Peinf101Scf00571g12005, Peinf101Scf00968g07023, Peinf101Scf02757g01007, Peinf101Scf00013g06023, Peinf101Scf01245g03024, Peinf101Scf00531g01019, Peinf101Scf01317g01015, Peinf101Scf02581g00015, Peinf101Scf00672g13030, Peinf101Scf01889g02006, Peinf101Scf00409g04015, Peinf101Scf01889g07036, Peinf101Scf00166g06005, Peinf101Scf00269g01010, Peinf101Scf01349g01006,
Peinf101Scf00078g02002, Peinf101Scf02194g02007, Peinf101Scf02466g00001, Peinf101Scf00797g11017, Peinf101Scf02409g00007, Peinf101Scf00418g11030, Peinf101Scf00022g03026, Peinf101Scf12314g00002, Peinf101Scf00457g24006, Peinf101Scf00571g14015, Peinf101Scf00596g00005, Peinf101Scf05020g00011, Peinf101Scf00085g21007, Peinf101Scf00397g04004, Peinf101Scf01836g10001, Peinf101Scf00055g10017, Peinf101Scf00264g00025, Peinf101Scf00032g28029, Peinf101Scf00125g06024, Peinf101Scf00737g05013, Peinf101Scf00578g01010, Peinf101Scf03690g00002, Peinf101Scf01701g04001, Peinf101Scf01703g00005, Peinf101Scf00121g14029,
Peinf101Scf00665g24019, Peinf101Scf00797g01010, Peinf101Scf00019g21030, Peinf101Scf00569t09001, Peinf101Scf00236g06017, Peinf101Scf00867g03013, Peinf101Scf00594g07003, Peinf101Scf00926g00006, Peinf101Scf00229g20029, Peinf101Scf06002g00004, Peinf101Scf00864g00006, Peinf101Scf00565g11015, Peinf101Scf03344g00007, Peinf101Scf01331g01007, Peinf101Scf00265g01035, Peinf101Scf00342g09014, Peinf101Scf05179g00027, Peinf101Scf00570g01010, Peinf101Scf00671g01005, Peinf101Scf00598g00044, Peinf101Scf01468g05038, Peinf101Scf01267g05021, Peinf101Scf00094g08021, Peinf101Scf00035g35011, Peinf101Scf01275g04001,
Peinf101Scf01444g01007, Peinf101Scf06604g00003, Peinf101Scf00876g06006, Peinf101Scf02974g03006, Peinf101Scf00070g02003, Peinf101Scf00439g07008, Peinf101Scf03167g00008, Peinf101Scf00013g11017, Peinf101Scf00056g01015, Peinf101Scf00030g03004, Peinf101Scf02935g00015, Peinf101Scf00969g02021, Peinf101Scf00665g25050, Peinf101Scf00276g04037, Peinf101Scf00475g10017, Peinf101Scf00065g04016, Peinf101Scf03448g00022, Peinf101Scf00038g06002, Peinf101Scf00782g01039, Peinf101Scf00578g00008, Peinf101Scf00497g05002, Peinf101Scf00445g18009, Peinf101Scf01142g08057, Peinf101Scf00380g00033, Peinf101Scf00019g04022,
Peinf101Scf00001g20018, Peinf101Scf00273t02001, Peinf101Scf00543g09008, Peinf101Scf00491g01007, Peinf101Scf00457g26008, Peinf101Scf00149g03019, Peinf101Scf00713g05023, Peinf101Scf00468g01021, Peinf101Scf00197g19018, Peinf101Scf00777g02005, Peinf101Scf01482g06034, Peinf101Scf00519g07007, Peinf101Scf03754g01006, Peinf101Scf02279g01036, Peinf101Scf02089g02012, Peinf101Scf00249t10002, Peinf101Scf00256g00020, Peinf101Scf00445g16011, Peinf101Scf00413g03007, Peinf101Scf00116g02017, Peinf101Scf00255g11014, Peinf101Scf01241g02017, Peinf101Scf01368g05001, Peinf101Scf05042g00001, Peinf101Scf00590g31010,
Peinf101Scf00921g04006, Peinf101Scf01844g09028, Peinf101Scf01533g01011, Peinf101Scf01932g00003, Peinf101Scf01123g09001, Peinf101Scf00255t06023, Peinf101Scf01016g03001, Peinf101Scf00590g20034, Peinf101Scf01468g04052, Peinf101Scf00041g08002, Peinf101Scf01047g00007, Peinf101Scf00496t00002, Peinf101Scf03519g00020, Peinf101Scf00239g00021, Peinf101Scf00276g09014, Peinf101Scf00172g08024, Peinf101Scf02809g02030, Peinf101Scf00284g04030, Peinf101Scf05095g02026, Peinf101Scf00661g02041, Peinf101Ctg13722180g00003, Peinf101Scf00339g03022, Peinf101Scf01044g06070, Peinf101Scf00049g00021, Peinf101Scf01985g02016,
Peinf101Scf00095g08004, Peinf101Scf00264g02018, Peinf101Scf00013g07020, Peinf101Scf02757g00027, Peinf101Scf00061g06033, Peinf101Scf04055g00006, Peinf101Scf01790g01037, Peinf101Scf00645g05019, Peinf101Scf00753g17001, Peinf101Scf11322g00023, Peinf101Scf01356g00005, Peinf101Scf02312g02018, Peinf101Scf02365g00016, Peinf101Scf00463g04023, Peinf101Scf00054g11013, Peinf101Scf01932g01006, Peinf101Scf00255g10033, Peinf101Scf00335g13003, Peinf101Scf00426g05012, Peinf101Scf02382g02034, Peinf101Scf00586g07005, Peinf101Scf00078g04010, Peinf101Scf01307g00001, Peinf101Scf01110g00002, Peinf101Scf00558g03006,
Peinf101Scf01272g02037, Peinf101Scf02073g00021, Peinf101Scf00655g06015, Peinf101Scf00276g12022, Peinf101Scf00664g13022, Peinf101Scf00102g51003, Peinf101Scf00169g06018, Peinf101Scf00500g03036, Peinf101Scf02016g03039, Peinf101Scf06704g00008, Peinf101Scf01208g08001, Peinf101Scf00028g00007, Peinf101Scf02085g00006, Peinf101Scf00276g12027, Peinf101Scf00706g02017, Peinf101Scf00702g08020, Peinf101Scf00420g00016, Peinf101Scf00523g12007, Peinf101Scf01191g01020, Peinf101Scf00445g21021, Peinf101Scf00482g04003, Peinf101Scf02339g07014, Peinf101Scf00102g39008, Peinf101Scf00961g08049, Peinf101Scf00146g18040,
Peinf101Scf00231g00009, Peinf101Scf03510g01020, Peinf101Scf05046g00009, Peinf101Scf00479g01021, Peinf101Scf04103g00073, Peinf101Scf00160g08007, Peinf101Scf17659g00001, Peinf101Scf00782g13022, Peinf101Scf01317g00023, Peinf101Scf00078g03002, Peinf101Scf01018g01009, Peinf101Scf01292g03027, Peinf101Ctg13681931g00002, Peinf101Scf00011g08002, Peinf101Scf02621g00013, Peinf101Scf01336g03015, Peinf101Scf04950g00003, Peinf101Scf02008g03022, Peinf101Scf00889g03038, Peinf101Scf00331g05013, Peinf101Scf00876g04008, Peinf101Scf01201g01019, Peinf101Scf00267g08004, Peinf101Scf01560g00005, Peinf101Scf01317g03001,
Peinf101Scf00339g05023, Peinf101Scf00928g11001, Peinf101Scf01689g00017, Peinf101Scf03214g00009, Peinf101Scf02774g01017, Peinf101Scf01482g12004, Peinf101Scf00497g01012, Peinf101Scf00077g00026, Peinf101Scf02360g01066, Peinf101Scf00295g06016, Peinf101Scf01234g01011, Peinf101Scf00753g19023, Peinf101Scf00832g07016, Peinf101Scf00510g00005, Peinf101Scf00049g03019, Peinf101Scf01734g03037, Peinf101Scf00738g02031, Peinf101Scf01179g01016, Peinf101Scf00131g10022, Peinf101Scf01480g11016, Peinf101Scf01964g01043, Peinf101Scf05181t00001, Peinf101Scf04403g03063, Peinf101Scf02089g01038, Peinf101Scf00146g01039,
Peinf101Scf05897g00004, Peinf101Scf00623g04026, Peinf101Scf00565g10012, Peinf101Scf00146g05014, Peinf101Scf01142g08038, Peinf101Scf01180g07041, Peinf101Scf02770g01013, Peinf101Scf03994g03026, Peinf101Scf00497g06018, Peinf101Scf00737g00002, Peinf101Scf00284g04021, Peinf101Scf00906g08011, Peinf101Scf01786g05021, Peinf101Scf01186g05001, Peinf101Scf06840g00008, Peinf101Scf02480g00010, Peinf101Scf00519g05002, Peinf101Scf00898g00029, Peinf101Scf00567g00018, Peinf101Scf01139g06016, Peinf101Scf00962g09004, Peinf101Scf02107g02040, Peinf101Scf01804g00027, Peinf101Scf01605g09008, Peinf101Scf04218g00001,
Peinf101Scf00445g01025, Peinf101Scf01272g04018, Peinf101Scf02470g00022, Peinf101Scf07050g00011, Peinf101Scf00131g07001, Peinf101Scf00122t06002, Peinf101Scf01192g06048, Peinf101Scf01832g00006, Peinf101Scf00244g05013, Peinf101Scf00211g04004, Peinf101Scf02502g03036, Peinf101Scf00675g05009, Peinf101Scf01318g10016, Peinf101Scf00096g00019, Peinf101Scf00546g05015, Peinf101Scf01341g01050, Peinf101Scf00962g06019, Peinf101Scf01271g04007, Peinf101Scf00049t16010, Peinf101Scf03964g00003, Peinf101Scf00750g06037, Peinf101Scf06747g00026, Peinf101Scf00853g01004, Peinf101Scf00642t04002, Peinf101Scf02030g06002,
Peinf101Scf00918g04006, Peinf101Scf00576g03009, Peinf101Scf00058g08011, Peinf101Scf00255g10022, Peinf101Scf01822g01005, Peinf101Scf09928g00005, Peinf101Scf00197g32019, Peinf101Scf02661g01011, Peinf101Scf00236g09007, Peinf101Scf00470g05028, Peinf101Scf02312g01055, Peinf101Scf00037g06009, Peinf101Scf02206g06032, Peinf101Scf00791g01030, Peinf101Scf00234g12005, Peinf101Scf02008g00037, Peinf101Scf00262g03027, Peinf101Scf00120g04031, Peinf101Scf02757g01008, Peinf101Scf00762g11014, Peinf101Scf03230g00026, Peinf101Scf00889g09017, Peinf101Scf00400g08017, Peinf101Scf09494g00003, Peinf101Scf01633g10042,
Peinf101Ctg13492238g00004, Peinf101Scf02168g01007, Peinf101Scf02979g00034, Peinf101Scf01118g02002, Peinf101Scf01817g00020, Peinf101Scf04022g00004, Peinf101Scf00409g04020, Peinf101Scf01248g01014, Peinf101Scf01491g03004, Peinf101Scf03177g00017, Peinf101Scf00914g06021, Peinf101Scf05774g00016, Peinf101Scf00909g01009, Peinf101Scf00557g06014, Peinf101Scf00500g01043, Peinf101Scf00458g03041, Peinf101Scf00073g19011, Peinf101Scf00504g15020, Peinf101Scf00871g09019, Peinf101Scf01622g00008, Peinf101Scf00284g02020, Peinf101Scf01078g01011, Peinf101Scf00176g05011, Peinf101Scf00633g03030, Peinf101Scf00791g06004,
Peinf101Scf04142g00005, Peinf101Scf00336g21021, Peinf101Scf00639t01001, Peinf101Scf03000g00021, Peinf101Scf00500g03012, Peinf101Scf01142g10041, Peinf101Scf01110g00010, Peinf101Scf00022g03030, Peinf101Scf00330g00017, Peinf101Scf02720g00005, Peinf101Scf01482g12003, Peinf101Scf00395g04028, Peinf101Scf00445g02021, Peinf101Scf00663g00014, Peinf101Scf01142g01039
